16bestgem Fucus serratus MALE: glycogen biosynthesis III (from alpha-maltose 1-phosphate)
Organism: Fucus serratus
4 reactions and 25 genes.

reaction | equation | compartment | EC | gene rule | PMID
PHOSPHOGLUCMUT-RXN: phosphoglucomutase | α-D-glucopyranose 1-phosphate <=> D-glucopyranose 6-phosphate | cytosol | - | (F_serratus_M_contig1685_4418_1) or (F_serratus_M_contig2817_9078_1) or (F_serratus_M_contig22_6839_1) or (F_serratus_M_contig43_13210_1) or (F_serratus_M_contig29_9368_1) or (F_serratus_M_contig371_11784_1) | -
RXN-761 | ADP-α-D-glucose + D-glucopyranose 6-phosphate => α,α-trehalose 6-phosphate + ADP + H+ | cytosol | - | (F_serratus_M_contig737_18615_1) or (F_serratus_M_contig1_25_1) or (F_serratus_M_contig215_6665_1) or (F_serratus_M_contig309_9988_1) or (F_serratus_M_contig59_16432_1) | -
TREHALOSEPHOSPHA-RXN: Trehalose-6-phosphate phosphohydrolase | α,α-trehalose 6-phosphate + H2O => α,α-trehalose + phosphate | cytosol | - | (F_serratus_M_contig215_6665_1) or (F_serratus_M_contig59_16432_1) or (F_serratus_M_contig20_5995_1 and F_serratus_M_contig4175_12886_1) or (F_serratus_M_contig669_17693_1) or (F_serratus_M_contig2397_7600_1 and F_serratus_M_contig1889_5424_1) or (F_serratus_M_contig309_9988_1) or (F_serratus_M_contig1_25_1) or (F_serratus_M_contig737_18615_1) or (F_serratus_M_contig165_4287_1) or (F_serratus_M_contig1889_5424_1) or (F_serratus_M_contig2397_7600_1) or (F_serratus_M_contig669_17696_1) or (F_serratus_M_contig669_17692_1 and F_serratus_M_contig669_17693_1) or (F_serratus_M_contig59_16432_1 and F_serratus_M_contig165_4287_1) or (F_serratus_M_contig509_14987_1 and F_serratus_M_contig39_12205_1 and F_serratus_M_contig76_18881_1 and F_serratus_M_contig1559_3741_1) or (F_serratus_M_contig669_17694_1) | -
RXN-18777 | a (1→4)-α-D-glucan => a GlgE-glycogen | cytosol | - | F_serratus_M_contig105_518_1 | -